Triacylglycerol degradation in Bison bison bison

Class: Glycerolipid metabolism. Proteins placed by automatic annotation (unreviewed entries).

Member: triacylglycerol lipase (EC 3.1.1.3); hormone-sensitive lipase (EC 3.1.1.79). Genes: LIPE (A0A6P3HQV0)
  a triacylglycerol + H2O = a diacylglycerol + a fatty acid + H(+) [RHEA:12044]
  1-(9Z-octadecenoyl)-glycerol + H2O = glycerol + (9Z)-octadecenoate + H(+) [RHEA:38487]
  1,2,3-tri-(9Z-octadecenoyl)-glycerol + H2O = di-(9Z)-octadecenoylglycerol + (9Z)-octadecenoate + H(+) [RHEA:38575]
  1,2-di-(9Z-octadecenoyl)-glycerol + (9Z)-octadecenoate + H(+) = 1,2,3-tri-(9Z-octadecenoyl)-glycerol + H2O [RHEA:38379]
  2-(9Z-octadecenoyl)-glycerol + H2O = glycerol + (9Z)-octadecenoate + H(+) [RHEA:38491]
  2-(5Z,8Z,11Z,14Z-eicosatetraenoyl)-glycerol + H2O = glycerol + (5Z,8Z,11Z,14Z)-eicosatetraenoate + H(+) [RHEA:26132]
  2,3-di-(9Z)-octadecenoyl-sn-glycerol + H2O = 2-(9Z-octadecenoyl)-glycerol + (9Z)-octadecenoate + H(+) [RHEA:38383]
  1,2-di-(9Z-octadecenoyl)-glycerol + H2O = 2-(9Z-octadecenoyl)-glycerol + (9Z)-octadecenoate + H(+) [RHEA:38659]
  a monoacylglycerol + H2O = glycerol + a fatty acid + H(+) [RHEA:15245]
  cholesteryl (9Z-octadecenoate) + H2O = cholesterol + (9Z)-octadecenoate + H(+) [RHEA:33875]
  1,2-di-(9Z-octadecenoyl)-sn-glycerol + H2O = (9Z-octadecenoyl)-glycerol + (9Z)-octadecenoate + H(+) [RHEA:39935]
  a diacylglycerol + H2O = a monoacylglycerol + a fatty acid + H(+) [RHEA:32731]
  1,2-di-(9Z-octadecenoyl)-glycerol + H2O = (9Z-octadecenoyl)-glycerol + (9Z)-octadecenoate + H(+) [RHEA:38455]
  1-O-hexadecyl-2-acetyl-sn-glycerol + H2O = 1-O-hexadecyl-sn-glycerol + acetate + H(+) [RHEA:38563]
  all-trans-retinyl hexadecanoate + H2O = all-trans-retinol + hexadecanoate + H(+) [RHEA:13933]
  1,3-di-(9Z-octadecenoyl)-glycerol + H2O = 1-(9Z-octadecenoyl)-glycerol + (9Z)-octadecenoate + H(+) [RHEA:39939]
Member: triacylglycerol lipase (EC 3.1.1.3); hormone-sensitive lipase (EC 3.1.1.79). Genes: LIPE (A0A6P3HN77)
  a triacylglycerol + H2O = a diacylglycerol + a fatty acid + H(+) [RHEA:12044]
  1-(9Z-octadecenoyl)-glycerol + H2O = glycerol + (9Z)-octadecenoate + H(+) [RHEA:38487]
  1,2,3-tri-(9Z-octadecenoyl)-glycerol + H2O = di-(9Z)-octadecenoylglycerol + (9Z)-octadecenoate + H(+) [RHEA:38575]
  1,2-di-(9Z-octadecenoyl)-glycerol + (9Z)-octadecenoate + H(+) = 1,2,3-tri-(9Z-octadecenoyl)-glycerol + H2O [RHEA:38379]
  2-(9Z-octadecenoyl)-glycerol + H2O = glycerol + (9Z)-octadecenoate + H(+) [RHEA:38491]
  2-(5Z,8Z,11Z,14Z-eicosatetraenoyl)-glycerol + H2O = glycerol + (5Z,8Z,11Z,14Z)-eicosatetraenoate + H(+) [RHEA:26132]
  2,3-di-(9Z)-octadecenoyl-sn-glycerol + H2O = 2-(9Z-octadecenoyl)-glycerol + (9Z)-octadecenoate + H(+) [RHEA:38383]
  1,2-di-(9Z-octadecenoyl)-glycerol + H2O = 2-(9Z-octadecenoyl)-glycerol + (9Z)-octadecenoate + H(+) [RHEA:38659]
  a monoacylglycerol + H2O = glycerol + a fatty acid + H(+) [RHEA:15245]
  1,2-di-(9Z-octadecenoyl)-glycerol + H2O = (9Z-octadecenoyl)-glycerol + (9Z)-octadecenoate + H(+) [RHEA:38455]
  all-trans-retinyl hexadecanoate + H2O = all-trans-retinol + hexadecanoate + H(+) [RHEA:13933]
  cholesteryl (9Z-octadecenoate) + H2O = cholesterol + (9Z)-octadecenoate + H(+) [RHEA:33875]
  1,2-di-(9Z-octadecenoyl)-sn-glycerol + H2O = (9Z-octadecenoyl)-glycerol + (9Z)-octadecenoate + H(+) [RHEA:39935]
  1,3-di-(9Z-octadecenoyl)-glycerol + H2O = 1-(9Z-octadecenoyl)-glycerol + (9Z)-octadecenoate + H(+) [RHEA:39939]
  a diacylglycerol + H2O = a monoacylglycerol + a fatty acid + H(+) [RHEA:32731]
  1-O-hexadecyl-2-acetyl-sn-glycerol + H2O = 1-O-hexadecyl-sn-glycerol + acetate + H(+) [RHEA:38563]
